L-methionine biosynthesis via de novo pathway in Sphingomonas carotinifaciens

Class: Amino-acid biosynthesis. Proteins placed by automatic annotation (unreviewed entries).

Sub-pathway: L-homocysteine from O-succinyl-L-homoserine
Step 1 of 1. Genes: metZ (SAMN05216557_103150, A0A1G7KL61)
  O-succinyl-L-homoserine + hydrogen sulfide = L-homocysteine + succinate [RHEA:27826]

Sub-pathway: L-homoserine from L-aspartate
Step 1 of 3: aspartate kinase (EC 2.7.2.4). Genes: SAMN05216557_103441 (A0A1G7LCX3)
  L-aspartate + ATP = 4-phospho-L-aspartate + ADP [RHEA:23776]
Step 2 of 3: aspartate-semialdehyde dehydrogenase (EC 1.2.1.11). Genes: asd (SAMN05216557_102195, A0A1G7ICI6)
  L-aspartate 4-semialdehyde + phosphate + NADP(+) = 4-phospho-L-aspartate + NADPH + H(+) [RHEA:24284]

Sub-pathway: O-acetyl-L-homoserine from L-homoserine
Step 1 of 1: homoserine O-acetyltransferase (EC 2.3.1.31). Genes: metXA (SAMN05216557_10525, A0A1G7N2V8)
  L-homoserine + acetyl-CoA = O-acetyl-L-homoserine + CoA [RHEA:13701]

Not placed at a step:
Other members. Genes: SAMN05216557_101142 (A0A1G7EXV6)
